Pathway: Glycosphingolipid biosynthesis - lacto and neolacto series - Carassius gibelio (silver crucian carp)
KEGG pathway cgib00601
Organism: Carassius gibelio (silver crucian carp) (Eukaryotes > Animals > Fishes > Cypriniformes)
Derived from the reference map by orthology, which does not show that the pathway is active here.
Class: Metabolism > Glycan biosynthesis and metabolism

Glycosphingolipid biosynthesis, lacto-series, LacCer => Lc4Cer (module M00070, complete in this genome)
(1) Lactosylceramide => Lc3Cer. UDP-N-acetyl-D-glucosamine + Lactosylceramide <=> UDP + Lc3Cer (R05971, EC 2.4.1.206). Catalysed by beta-1,3-N-acetylglucosaminyltransferase 5: b3gnt5a (127968083), 128022450.
(2) Lc3Cer => Lc4Cer. UDP-D-galactose + Lc3Cer <=> UDP + Lc4Cer (R06006, EC 2.4.1.86). Catalysed by beta-1,3-galactosyltransferase 1: 127964516, 127959218, 128016179, b3galt1b (128020069); beta-1,3-galactosyltransferase 2: 127951401, 127942468, 127942470, 127942471, 127942789, 127942791, b3galt2 (127943349), b3galt11 (127943405), 127958333, 127950970, 127961361, 128025047, 127987528, 128016567, 128016568, 128016569, 127988337, 127988339, 127988375, 127988403, 127988405, 127988419, 127988420, 128009406.

Further reactions
- Lc3Cer => Paragloboside. UDP-D-galactose + Lc3Cer <=> UDP + Paragloboside (R05977, EC 2.4.1.275, 2.4.1.-). Catalysed by beta-1,4-galactosyltransferase 1: b4galt1l (127971459), 127976547, 127949703, 128027614, 128027620; beta-1,4-galactosyltransferase 2: 127951700, 128030792; beta-1,4-galactosyltransferase 3: 127944238, 127975011, b4galt3 (128011322), si:dkey-199f5.8 (128030701); beta-1,4-galactosyltransferase 4: b4galt4 (127958879), 127991291.
- Lc4Cer => 3'-isoLM1. CMP-N-acetylneuraminate + Lc4Cer <=> CMP + 3'-isoLM1 (R06153, EC 2.4.3.6). Catalysed by N-acetyllactosaminide alpha-2,3-sialyltransferase (sialyltransferase 6): st3gal3b (127951046), 127960173, 128015249, 128026497; beta-galactoside alpha-2,3-sialyltransferase (sialyltransferase 4C): 127934353, 127977525.
- Paragloboside => nLc5Cer. UDP-N-acetyl-D-glucosamine + Paragloboside <=> UDP + nLc5Cer (R05975, EC 2.4.1.149). Catalysed by N-acetyllactosaminide beta-1,3-N-acetylglucosaminyltransferase: 127942088, 127976516, 127949283, 128031743, si:dkey-175m17.6 (127985489), 128027136, 128020143; beta-1,3-N-acetylglucosaminyltransferase 3: 127963990, 128018881.
- nLc5Cer => nLc6Cer. UDP-D-galactose + nLc5Cer <=> UDP + nLc6Cer (R06033, EC 2.4.1.-). Catalysed by beta-1,4-galactosyltransferase 1: b4galt1l, 127976547, 127949703, 128027614, 128027620; beta-1,4-galactosyltransferase 3: 127944238, 127975011, b4galt3, si:dkey-199f5.8; beta-1,4-galactosyltransferase 4: b4galt4, 127991291.
- nLc6Cer => nLc7Cer. UDP-N-acetyl-D-glucosamine + nLc6Cer <=> UDP + nLc7Cer (R05974, EC 2.4.1.149). Catalysed by N-acetyllactosaminide beta-1,3-N-acetylglucosaminyltransferase: 127942088, 127976516, 127949283, 128031743, si:dkey-175m17.6, 128027136, 128020143; beta-1,3-N-acetylglucosaminyltransferase 3: 127963990, 128018881.
- VI2Fuc-nLc6 => (Gal)3 (Glc)1 (GlcNAc)2 (LFuc)2 (Cer)1. GDP-L-fucose + VI2Fuc-nLc6 <=> GDP + G00081 (R06076, EC 2.4.1.152). Catalysed by 4-galactosyl-N-acetylglucosaminide 3-alpha-L-fucosyltransferase: 127933587, fut9a (127975993).
- (Gal)3 (Glc)1 (GlcNAc)2 (LFuc)2 (Cer)1 => Trifucosyl Lewis y. GDP-L-fucose + G00081 <=> GDP + Trifucosyl Lewis y (R06227, EC 2.4.1.152). Catalysed by 4-galactosyl-N-acetylglucosaminide 3-alpha-L-fucosyltransferase: 127933587, fut9a.
- nLc6Cer => V3Fuc-nLc6Cer. GDP-L-fucose + nLc6Cer <=> GDP + V3Fuc-nLc6Cer (R06038, EC 2.4.1.152). Catalysed by 4-galactosyl-N-acetylglucosaminide 3-alpha-L-fucosyltransferase: 127933587, fut9a.
- V3Fuc-nLc6Cer => V3Fuc,III3Fuc-nLc6Cer. GDP-L-fucose + V3Fuc-nLc6Cer <=> GDP + V3Fuc,III3Fuc-nLc6Cer (R06221, EC 2.4.1.152). Catalysed by 4-galactosyl-N-acetylglucosaminide 3-alpha-L-fucosyltransferase: 127933587, fut9a.
- nLc6Cer => III3Fuc-nLc6Cer. GDP-L-fucose + nLc6Cer <=> GDP + III3Fuc-nLc6Cer (R06230, EC 2.4.1.152). Catalysed by 4-galactosyl-N-acetylglucosaminide 3-alpha-L-fucosyltransferase: 127933587, fut9a.
- IV2Fuc-nLc4Cer => III3,IV2Fuc-nLc4Cer. GDP-L-fucose + IV2Fuc-nLc4Cer <=> GDP + III3,IV2Fuc-nLc4Cer (R06095, EC 2.4.1.152). Catalysed by 4-galactosyl-N-acetylglucosaminide 3-alpha-L-fucosyltransferase: 127933587, fut9a.
- Paragloboside => III3Fuc-nLc4Cer. GDP-L-fucose + Paragloboside <=> GDP + III3Fuc-nLc4Cer (R06025, EC 2.4.1.152). Catalysed by 4-galactosyl-N-acetylglucosaminide 3-alpha-L-fucosyltransferase: 127933587, fut9a.
- Sialyl-3-paragloboside => 3',8'-LD1. CMP-N-acetylneuraminate + Sialyl-3-paragloboside <=> CMP + 3',8'-LD1 (R06032, EC 2.4.3.8). Catalysed by alpha-N-acetylneuraminate alpha-2,8-sialyltransferase (sialyltransferase 8A): 127972491, st8sia1 (127956856).
- Sialyl-3-paragloboside => IV3NeuAc,III3Fuc-nLc4Cer. GDP-L-fucose + Sialyl-3-paragloboside <=> GDP + IV3NeuAc,III3Fuc-nLc4Cer (R06075, EC 2.4.1.-). Catalysed by galactoside alpha-1,3-fucosyltransferase 7: 127941872, 127957459, 127986538.
- nLc8Cer => (Gal)4 (Glc)1 (GlcNAc)3 (LFuc)1 (Cer)1. GDP-L-fucose + nLc8Cer <=> GDP + G00084 (R06039, EC 2.4.1.152). Catalysed by 4-galactosyl-N-acetylglucosaminide 3-alpha-L-fucosyltransferase: 127933587, fut9a.
- (Gal)4 (Glc)1 (GlcNAc)3 (LFuc)1 (Cer)1 => (Gal)4 (Glc)1 (GlcNAc)3 (LFuc)2 (Cer)1. GDP-L-fucose + G00084 <=> GDP + G00085 (R06222, EC 2.4.1.152). Catalysed by 4-galactosyl-N-acetylglucosaminide 3-alpha-L-fucosyltransferase: 127933587, fut9a.
- (Gal)4 (Glc)1 (GlcNAc)3 (LFuc)2 (Cer)1 => (Gal)4 (Glc)1 (GlcNAc)3 (LFuc)3 (Cer)1. GDP-L-fucose + G00085 <=> GDP + G00086 (R06224, EC 2.4.1.152). Catalysed by 4-galactosyl-N-acetylglucosaminide 3-alpha-L-fucosyltransferase: 127933587, fut9a.

Compounds on the reference map, across all species
Lc3Cer; Lc4Cer; (Gal)3 (Glc)1 (GlcNAc)1 (Cer)1; Type IB glycolipid; BLeb glycolipid; Type IA glycolipid; ALeb glycolipid; IV2Fuc-Lc4Cer; IV2Fuc,III4Fuc-Lc4Cer; Fuc-Lc4Cer; 3'-isoLM1; Fuc-3'-isoLM1; Paragloboside; IV3Gala-nLc4-Cer; Type II B antigen; Type II A antigen; IV2Fuc-nLc4Cer; III3,IV2Fuc-nLc4Cer; Gal-TypeIIA glycolipid; Type IIIH glycolipid; Type IIIA glycolipid; III3Fuc-nLc4Cer; Sialyl-6-paragloboside; Sialyl-3-paragloboside; IV3NeuAc,III3Fuc-nLc4Cer; 3',8'-LD1; nLc5Cer; nLc6Cer; nLc7Cer; nLc8Cer; VI2Fuc-nLc6; (Gal)3 (GalNAc)1 (Glc)1 (GlcNAc)2 (LFuc)1 (Cer)1; (Gal)4 (GalNAc)1 (Glc)1 (GlcNAc)2 (LFuc)1 (Cer)1; (Gal)4 (GalNAc)1 (Glc)1 (GlcNAc)2 (LFuc)2 (Cer)1; Type IIIAb; III3Fuc-nLc6Cer; (Gal)3 (Glc)1 (GlcNAc)3 (Cer)1; iso-nLc8Cer; (Gal)4 (Glc)1 (GlcNAc)3 (LFuc)2 (Cer)1; (Gal)6 (Glc)1 (GlcNAc)3 (LFuc)2 (Cer)1; (Gal)3 (Glc)1 (GlcNAc)2 (LFuc)2 (Cer)1; Trifucosyl Lewis y; (Gal)4 (Glc)1 (GlcNAc)2 (LFuc)1 (Cer)1; (Gal)4 (Glc)1 (GlcNAc)3 (LFuc)1 (Cer)1; (Gal)4 (Glc)1 (GlcNAc)3 (LFuc)2 (Cer)1; (Gal)4 (Glc)1 (GlcNAc)3 (LFuc)3 (Cer)1; VI6NeuAc-nLc6Cer; VI3NeuAc-nLc6Cer; V3Fuc-nLc6Cer; V3Fuc,III3Fuc-nLc6Cer; (Gal)3 (Glc)1 (GlcNAc)2 (LFuc)1 (Neu5Ac)1 (Cer)1; Lactosylceramide; IV4Gala-nLc4-Cer; III3,IV2Fuca,IV3GalNAca-nLc4-Cer; IV4GalNAcb-SPG ganglioside; PX2; III3,IV2Fuca,IV3Gala-nLc4-Cer

Modules complete in this genome
- Glycosphingolipid biosynthesis, lacto-series, LacCer => Lc4Cer (M00070)
- Glycosphingolipid biosynthesis, neolacto-series, LacCer => nLc4Cer (M00071)

Related pathways
- Sphingolipid metabolism
